Arginine and proline metabolism in Bifidobacteriaceae bacterium N170
Subsystem of 2021364.4 (emmamglass/Gardnerella_Pangenome), a genome-scale metabolic model of Bifidobacteriaceae bacterium N170. It holds 15 reactions and 12 genes.
The model file names no subsystems; reactions are grouped by the subsystem or pathway that their identifiers have in BiGG, VMH, KEGG or MetaCyc, so a group may be only a fragment of its pathway.
The model names genes by KEGG entries, such as vmi:AL543_00640. These are probably homologs, not this organism's own genes.

1. Acetyl-Coa:Putrescine N-Acetyltransferase, EC 2.3.1.57
   Putrescine + Acetyl-CoA -> N-Acetylputrescine + CoA + H+  (cytosol)
   Genes: vmi:AL543_00640

2. 4-Guanidinobutanamide amidohydrolase, EC 3.5.1.4
   4-Guanidinobutanamide + H2O -> 4-Guanidinobutanoate + NH3  (cytosol)
   Genes: vei:Veis_0353 or lagg:B0E33_10030

3. rxn05124, EC 1.4.3.-, 1.4.3.M3
   gamma-L-Glutamylputrescine + H2O + O2 -> gamma-glutamyl-gamma-butyraldehyde + H2O2 + NH3  (cytosol)
   Genes: bac:BamMC406_5161

4. HPROa, EC 1.5.1.2
   trans-4-Hydroxy-L-proline + NAD <-> 3-Hydroxy-L-1-pyrroline-5-carboxylate + NADH + 2 H+  (cytosol)
   Genes: gvh:HMPREF9231_0861

5. L-hydroxyproline dehydrogenase (NADP), EC 1.5.1.2
   NADP + trans-4-Hydroxy-L-proline <-> NADPH + 2 H+ + 3-Hydroxy-L-1-pyrroline-5-carboxylate  (cytosol)
   Genes: gvh:HMPREF9231_0861

6. L-erythro-4-Hydroxyglutamate:2-oxoglutarate aminotransferase, EC 2.6.1.1, 2.6.1.23
   (2S,4R)-2-amino-4-hydroxypentanedioate + 2-Oxoglutarate <-> (2R)-2-hydroxy-4-oxopentanedioate + L-Glutamate  (cytosol)
   Genes: gvg:HMPREF0421_20325

7. Amino-Acid N-Acetyltransferase, EC 2.3.1.1
   Acetyl-CoA + L-Glutamate -> CoA + N-Acetyl-L-glutamate + H+  (cytosol)
   Genes: cig:E7741_00380

8. ATP-L-glutamate 5-phosphotransferase, EC 2.7.2.11
   ATP + L-Glutamate <-> L-Glutamyl 5-phosphate + ADP  (cytosol)
   Genes: gvh:HMPREF9231_1231

9. Glutamate-5-Semialdehyde Dehydrogenase, Glyoxysome, EC 1.2.1.41
   NADPH + H+ + L-Glutamyl 5-phosphate -> L-Glutamate5-semialdehyde + NADP + Phosphate  (cytosol)
   Genes: gvg:HMPREF0421_20864

10. L-Arginine amidinohydrolase, EC 3.5.3.1
   L-Arginine + H2O <-> Ornithine + Urea  (cytosol)

11. L-Ornithine Ammonia-Lyase (Cyclizing; L-Proline-Forming), EC 4.3.1.12
   Ornithine -> L-Proline + NH3  (cytosol)
   Genes: car:cauri_1343

12. rxn05776, EC 3.4.11.5
   L-Proline -> H2O  (cytosol)
   Genes: rsa:RSal33209_1811

13. 1-pyrroline-5-carboxylate reductase, EC 1.5.1.2
   NADP + L-Proline <-> 1-Pyrroline-5-carboxylate + NADPH + 2 H+  (cytosol)
   Genes: gvh:HMPREF9231_0861

14. 1-pyrroline-5-carboxylate reductase, EC 1.5.1.2
   NAD + L-Proline <-> NADH + 2 H+ + 1-Pyrroline-5-carboxylate  (cytosol)
   Genes: gvh:HMPREF9231_0861

15. Proline Racemase, EC 5.1.1.4
   L-Proline -> D-Proline  (cytosol)
   Genes: hdi:HDIA_0807